Clusters of the STRING functional association network
Organism: Vibrio parahaemolyticus

Two component signalling adaptor domain, and Protein methylesterase activity: KOH22234.1, KOH20872.1, KOH21441.1, KOH21442.1, KOH18129.1, KOH18288.1
CheW-like domain, and Chemotaxis: KOH18284.1, KOH18285.1, cheB, KOH18289.1, cheY
Bacterial regulatory protein, Fis family, and Nitrogen regulatory protein PII: KOH25068.1, KOH20883.1, KOH20942.1, KOH20636.1, KOH19302.1, glnG, glnL, KOH18185.1, KOH18309.1, KOH18310.1, KOH18311.1, KOH18520.1, KOH18521.1
DNA binding HTH domain, Fis-type, and Transcription regulator complex: KOH20883.1, KOH20942.1, KOH20636.1, KOH19302.1, KOH18185.1
C-terminal, D2-small domain, of ClpB protein, and Heat shock protein binding: KOH22279.1, KOH22462.1, KOH21564.1, KOH21405.1, KOH17418.1
Protein histidine kinase activity, and GGDEF domain: KOH24709.1, KOH25075.1, KOH22140.1, KOH22329.1, KOH22330.1, KOH22352.1, KOH22353.1, KOH22502.1, KOH22472.1, KOH22016.1, KOH22023.1, KOH20819.1, KOH20879.1, KOH20906.1, KOH20918.1, KOH20951.1, KOH21572.1, KOH21300.1, KOH19313.1, KOH19331.1, KOH19529.1, KOH19630.1, KOH19631.1, arcA, KOH18730.1, KOH17904.1, KOH17905.1, KOH17994.1, KOH18079.1, KOH18479.1, KOH17267.1, KOH17268.1, KOH17338.1, KOH17358.1, KOH17361.1, KOH17401.1, KOH17402.1, KOH17491.1
Mixed, incl. PAS domain, and Phosphoprotein phosphatase activity: KOH24709.1, KOH25075.1, KOH22140.1, KOH22352.1, KOH22353.1, KOH22472.1, KOH20819.1, KOH20906.1, KOH20918.1, KOH20951.1, KOH21572.1, KOH21300.1, KOH19313.1, KOH19331.1, KOH19529.1, KOH19630.1, KOH19631.1, arcA, KOH18730.1, KOH17904.1, KOH17905.1, KOH17994.1, KOH18079.1, KOH18479.1, KOH17338.1, KOH17358.1, KOH17361.1, KOH17491.1
Mixed, incl. Motif C-terminal to PAS motifs (likely to contribute to PAS structural domain), and Phosphoprotein phosphatase activity: KOH24709.1, KOH22140.1, KOH22352.1, KOH22353.1, KOH22472.1, KOH20819.1, KOH20918.1, KOH20951.1, KOH21572.1, KOH19313.1, KOH19529.1, KOH19630.1, KOH19631.1, arcA, KOH18730.1, KOH17904.1, KOH17905.1, KOH17994.1, KOH18079.1, KOH17338.1, KOH17361.1, KOH17491.1
Motif C-terminal to PAS motifs (likely to contribute to PAS structural domain), and Phosphoprotein phosphatase activity: KOH24709.1, KOH22352.1, KOH22472.1, KOH20819.1, KOH20918.1, KOH20951.1, KOH19313.1, KOH19529.1, KOH19630.1, KOH18730.1, KOH17904.1, KOH17905.1, KOH18079.1, KOH17338.1, KOH17491.1
Motif C-terminal to PAS motifs (likely to contribute to PAS structural domain), and Phosphoprotein phosphatase activity: KOH24709.1, KOH22352.1, KOH20819.1, KOH20951.1, KOH19313.1, KOH19529.1, KOH19630.1, KOH18730.1, KOH17905.1, KOH17338.1
Mixed, incl. PAS fold-3, and Signal transduction histidine kinase, phosphotransfer (Hpt) domain: KOH24709.1, KOH22352.1, KOH20951.1, KOH19630.1, KOH17905.1
Histidine Phosphotransfer domain, and Cyclic nucleotide-monophosphate binding domain: KOH21572.1, KOH19631.1, arcA, KOH17994.1, KOH17361.1
8-amino-7-oxononanoate synthase activity, and Phosphoprotein phosphatase activity: KOH22329.1, KOH22330.1, KOH22016.1, KOH22023.1, KOH17267.1, KOH17268.1
Diguanylate cyclase activity, and HD-GYP domain: KOH24671.1, KOH24942.1, KOH24979.1, KOH22778.1, KOH22905.1, KOH22175.1, KOH22355.1, KOH22416.1, KOH22435.1, KOH22440.1, KOH22033.1, KOH20871.1, KOH20915.1, KOH20950.1, KOH21026.1, KOH21058.1, KOH20670.1, KOH17805.1, KOH17918.1, KOH17999.1, KOH18164.1, KOH17493.1
Diguanylate cyclase activity, and HD-GYP domain: KOH24671.1, KOH24979.1, KOH22778.1, KOH22905.1, KOH22355.1, KOH22416.1, KOH22435.1, KOH22440.1, KOH22033.1, KOH20871.1, KOH20915.1, KOH20950.1, KOH21026.1, KOH17805.1, KOH17918.1, KOH17999.1
HD-GYP domain, and GGDEF domain: KOH24671.1, KOH22435.1, KOH22033.1, KOH20871.1, KOH20915.1, KOH20950.1, KOH17918.1
Diguanylate cyclase activity, and EAL domain: KOH24979.1, KOH22778.1, KOH22905.1, KOH22440.1, KOH17805.1
Helix_turn_helix, Lux Regulon, and Histidine kinase: KOH24967.1, KOH22780.1, KOH22354.1, KOH22356.1, KOH20605.1, KOH18018.1, sirA, KOH18584.1, KOH17287.1, KOH17288.1, KOH17468.1, KOH17469.1
Helix_turn_helix, Lux Regulon: KOH24967.1, KOH22354.1, KOH22356.1, sirA, KOH18584.1
Transcriptional regulatory protein WalR-like, and His Kinase A (phosphoacceptor) domain: KOH24734.1, KOH24735.1, KOH24788.1, KOH24789.1, KOH24790.1, OmpR, KOH24910.1, KOH24976.1, KOH22941.1, KOH22942.1, KOH22583.1, KOH22423.1, KOH22424.1, KOH22425.1, KOH22008.1, cpxA, KOH21091.1, KOH21092.1, KOH21093.1, KOH21100.1, KOH21101.1, KOH21239.1, ompR, envZ, KOH19533.1, KOH19534.1, KOH18082.1, KOH18083.1, KOH18105.1, KOH18250.1, KOH17220.1, KOH17221.1, KOH17497.1, KOH17498.1
Transcriptional regulatory protein WalR-like, and His Kinase A (phosphoacceptor) domain: KOH24734.1, KOH24735.1, OmpR, KOH24910.1, KOH24976.1, KOH22941.1, KOH22942.1, KOH22583.1, KOH22423.1, KOH22424.1, KOH22425.1, KOH22008.1, cpxA, KOH21100.1, KOH21101.1, KOH21239.1, ompR, envZ, KOH19533.1, KOH19534.1, KOH18082.1, KOH18083.1, KOH18105.1, KOH18250.1, KOH17220.1, KOH17221.1, KOH17497.1, KOH17498.1
Transcriptional regulatory protein WalR-like, and Histidine kinase domain: OmpR, KOH24910.1, KOH22941.1, KOH22942.1, KOH22008.1, cpxA, KOH21239.1, ompR, envZ, KOH19533.1, KOH19534.1, KOH18082.1, KOH18083.1, KOH18250.1, KOH17220.1, KOH17221.1
Phosphorelay response regulator activity, and Histidine kinase domain: OmpR, KOH24910.1, KOH22941.1, KOH22942.1, KOH22008.1, cpxA, ompR, envZ, KOH18250.1, KOH17220.1, KOH17221.1
Cationic antimicrobial peptide (CAMP) resistance, and Signal transduction histidine kinase-related protein, C-terminal: KOH22941.1, KOH22942.1, KOH22008.1, cpxA, KOH18250.1
Mixed, incl. Transcription regulator LuxR, C-terminal, and ABC transporter, phosphonate, periplasmic substrate-binding protein: KOH24734.1, KOH24735.1, KOH24976.1, KOH21100.1, KOH21101.1, KOH18105.1
Band 7 domain, and NfeD-like C-terminal, partner-binding: hflC, KOH21970.1, hfq, MiaA, KOH21996.1, KOH21418.1, KOH21419.1, hflB, KOH17356.1, KOH17357.1
Prohibitin homologues, and ATP-dependent peptidase activity: hflC, KOH21970.1, hfq, MiaA, hflB
Mixed, incl. Quorum sensing, and Long-chain fatty acyl-CoA binding: KOH18069.1, KOH18070.1, KOH18071.1, KOH18072.1, KOH18655.1, KOH18073.1, KOH18074.1, KOH18075.1
Mixed, incl. OmpR/PhoB-type DNA-binding domain, and Histidine kinase/HSP90-like ATPase superfamily: KOH17378.1, KOH17379.1, KOH17380.1, KOH17381.1, KOH17382.1
Mixed, incl. Protein secretion by the type III secretion system, and Tir chaperone protein (CesT) family: KOH25222.1, KOH25223.1, KOH25224.1, KOH25225.1, KOH25082.1, KOH25044.1, KOH17820.1, KOH17821.1, KOH17822.1, KOH17823.1, KOH17824.1, KOH17825.1, KOH17826.1, KOH17827.1, KOH17828.1, KOH17829.1, KOH17830.1, fliI-2, KOH17832.1, KOH17833.1, KOH17834.1, ssaR, KOH17836.1, KOH17837.1, KOH17838.1, KOH17843.1, KOH17844.1, KOH17845.1, KOH17846.1, KOH17847.1, KOH17848.1, KOH17849.1, KOH18637.1, KOH17850.1, KOH17851.1, KOH17852.1, KOH17853.1, KOH17854.1, KOH17855.1, KOH17856.1, KOH17858.1, KOH17859.1, KOH17860.1, KOH18084.1, KOH18344.1
Mixed, incl. Protein secretion by the type III secretion system, and Bacterial secretion system: KOH25222.1, KOH25223.1, KOH25224.1, KOH25225.1, KOH25082.1, KOH25044.1, KOH17820.1, KOH17821.1, KOH17822.1, KOH17823.1, KOH17824.1, KOH17825.1, KOH17826.1, KOH17827.1, KOH17828.1, KOH17829.1, KOH17830.1, fliI-2, KOH17832.1, KOH17833.1, KOH17834.1, ssaR, KOH17836.1, KOH17837.1, KOH17838.1, KOH17848.1, KOH17849.1, KOH18637.1, KOH17850.1, KOH17851.1, KOH17852.1, KOH17853.1, KOH17854.1, KOH17855.1, KOH17856.1, KOH18084.1, KOH18344.1
Protein secretion by the type III secretion system, and Bacterial secretion system: KOH17820.1, KOH17821.1, KOH17822.1, KOH17823.1, KOH17824.1, KOH17825.1, KOH17826.1, KOH17827.1, KOH17828.1, KOH17829.1, KOH17830.1, fliI-2, KOH17832.1, KOH17833.1, KOH17834.1, ssaR, KOH17836.1, KOH17837.1, KOH17838.1, KOH17848.1, KOH17849.1, KOH18637.1, KOH17850.1, KOH17851.1, KOH17852.1, KOH17853.1, KOH17854.1, KOH17855.1, KOH17856.1
Protein secretion by the type III secretion system, and Bacterial secretion system: KOH17820.1, KOH17821.1, KOH17822.1, KOH17823.1, KOH17824.1, KOH17825.1, KOH17826.1, KOH17827.1, KOH17828.1, KOH17829.1, KOH17830.1, fliI-2, KOH17832.1, KOH17834.1, ssaR, KOH17836.1, KOH17837.1, KOH17838.1, KOH17848.1, KOH17849.1, KOH18637.1, KOH17850.1
Protein secretion by the type III secretion system, and Palmitate: KOH17826.1, KOH17830.1, fliI-2, KOH17832.1, KOH17834.1, ssaR, KOH17836.1, KOH17837.1, KOH17838.1, KOH17848.1, KOH17849.1, KOH18637.1, KOH17850.1
Mixed, incl. FliP family, and FHIPEP family: KOH17826.1, ssaR, KOH17836.1, KOH17837.1, KOH17838.1
Chaperone binding, and Extracellular space: KOH17820.1, KOH17821.1, KOH17822.1, KOH17823.1, KOH17824.1
Band 7 domain, and NfeD-like C-terminal, partner-binding: KOH21996.1, KOH21418.1, KOH21419.1, KOH17356.1, KOH17357.1
Mixed, incl. Protein kinase domain, and GTPase activator activity: KOH25222.1, KOH25223.1, KOH25224.1, KOH25225.1, KOH25082.1, KOH25044.1, KOH18084.1, KOH18344.1
Tir chaperone protein (CesT) family, and Toxin activity: KOH17843.1, KOH17844.1, KOH17845.1, KOH17846.1, KOH17847.1
Mixed, incl. DNA transport, and Metal-dependent hydrolase HDOD: KOH21069.1, KOH21070.1, KOH21071.1, KOH21072.1, KOH21073.1
